Organism: Kaistia soli DSM 19436. Proteins placed by automatic annotation (unreviewed entries).

Sub-pathway: formate from formaldehyde (glutathione route)
Step 1 of 3: S-(hydroxymethyl)glutathione synthase (EC 4.4.1.22). Genes: gfa (SAMN02745157_3134, A0A1M5FQQ4)
  S-(hydroxymethyl)glutathione = glutathione + formaldehyde [RHEA:22488]

Pathway: formaldehyde degradation (one-carbon metabolism) in Kaistia soli DSM 19436.
